Clusters of the STRING functional association network
Organism: Enterobacter kobei

Mixed, incl. Fatty acid biosynthesis, and Acyl carrier activity: OLR18862.1 (beta-ketoacyl-ACP synthase II); OLR18863.1 (3-oxoacyl-ACP reductase); OLR18864.1 (3-hydroxy-fatty acyl-ACP dehydratase); OLR18865.1 (Beta-ketoacyl-[acyl-carrier-protein] synthase II); OLR18866.1 (Hypothetical protein); OLR18867.1 (Hypothetical protein); OLR18868.1 (Hypothetical protein); OLR18869.1 (4-hydroxybenzoyl-CoA thioesterase); OLR18870.1 (Acyltransferase); OLR18871.1 (hydroxymyristoyl-ACP dehydratase); OLR18872.1 (AMP-dependent synthetase); OLR18873.1 (DNA gyrase subunit B); OLR18874.1 (Acyl carrier protein); OLR18875.1 (Acyl carrier protein); OLR18876.1 (1-acyl-sn-glycerol-3-phosphate acyltransferase); OLR18877.1 (Beta-ketoacyl synthase)
Mixed, incl. Acyl carrier activity, and Fatty acid biosynthesis: OLR18865.1 (Beta-ketoacyl-[acyl-carrier-protein] synthase II); OLR18868.1 (Hypothetical protein); OLR18869.1 (4-hydroxybenzoyl-CoA thioesterase); OLR18870.1 (Acyltransferase); OLR18871.1 (hydroxymyristoyl-ACP dehydratase); OLR18872.1 (AMP-dependent synthetase); OLR18873.1 (DNA gyrase subunit B); OLR18874.1 (Acyl carrier protein); OLR18875.1 (Acyl carrier protein); OLR18876.1 (1-acyl-sn-glycerol-3-phosphate acyltransferase); OLR18877.1 (Beta-ketoacyl synthase)
Acyl carrier activity, and 3-hydroxyacyl-[acyl-carrier-protein] dehydratase activity: OLR18865.1 (Beta-ketoacyl-[acyl-carrier-protein] synthase II); OLR18871.1 (hydroxymyristoyl-ACP dehydratase); OLR18874.1 (Acyl carrier protein); OLR18875.1 (Acyl carrier protein); OLR18877.1 (Beta-ketoacyl synthase)
Mixed, incl. FabA-like domain, and 3-oxoacyl-[acyl-carrier-protein] reductase (NADPH) activity: OLR18862.1 (beta-ketoacyl-ACP synthase II); OLR18863.1 (3-oxoacyl-ACP reductase); OLR18864.1 (3-hydroxy-fatty acyl-ACP dehydratase); OLR18866.1 (Hypothetical protein); OLR18867.1 (Hypothetical protein)
Fatty acid biosynthesis, and Acyl transferase: accA (acetyl-CoA carboxylase carboxyltransferase subunit alpha); fabA (3-hydroxyacyl-[acyl-carrier-protein] dehydratase FabA); plsX (Phosphate acyltransferase); fabH (3-oxoacyl-ACP synthase); fabD ([acyl-carrier-protein] S-malonyltransferase); fabG (3-oxoacyl-ACP reductase); OLR20639.1 (Beta-ketoacyl-[acyl-carrier-protein] synthase II); fabI (Enoyl-[acyl-carrier-protein] reductase); accD (acetyl-CoA carboxylase subunit beta); OLR17819.1 (Beta-ketoacyl-[acyl-carrier-protein] synthase I); OLR18585.1 (acetyl-CoA carboxylase, biotin carboxyl carrier protein); accC (acetyl-CoA carboxylase biotin carboxylase subunit); OLR18994.1 (Malonate decarboxylase subunit epsilon)
Fatty acid synthase activity: plsX (Phosphate acyltransferase); fabH (3-oxoacyl-ACP synthase); fabD ([acyl-carrier-protein] S-malonyltransferase); fabG (3-oxoacyl-ACP reductase); OLR20639.1 (Beta-ketoacyl-[acyl-carrier-protein] synthase II)
DeoR C terminal sensor domain, and KR domain: OLR19452.1 (Short-chain dehydrogenase/reductase); OLR19516.1 (Transcriptional repressor UlaR); OLR20449.1 (DNA-binding transcriptional repressor DeoR); OLR20833.1 (Decarboxylase); OLR21723.1 (Oxidoreductase); OLR20984.1 (TetR family transcriptional regulator); OLR20985.1 (Oxidoreductase); OLR21595.1 (SDR family oxidoreductase); OLR17684.1 (SDR family oxidoreductase); srlA (PTS glucitol/sorbitol transporter subunit IIC); srlE (PTS glucitol/sorbitol transporter subunit IIB); OLR18060.1 (PTS glucitol/sorbitol transporter subunit IIA); BH713_16305 (Sorbitol-6-phosphate 2-dehydrogenase); OLR18235.1 (NAD(P)-dependent oxidoreductase); OLR18365.1 (Transcriptional regulator); OLR18489.1 (Transcriptional regulator); OLR18673.1 (DeoR family transcriptional regulator)
Mixed, incl. KR domain, and NAD dependent epimerase/dehydratase family: OLR19452.1 (Short-chain dehydrogenase/reductase); OLR21723.1 (Oxidoreductase); OLR20984.1 (TetR family transcriptional regulator); OLR20985.1 (Oxidoreductase); OLR21595.1 (SDR family oxidoreductase); OLR17684.1 (SDR family oxidoreductase); srlA (PTS glucitol/sorbitol transporter subunit IIC); srlE (PTS glucitol/sorbitol transporter subunit IIB); OLR18060.1 (PTS glucitol/sorbitol transporter subunit IIA); BH713_16305 (Sorbitol-6-phosphate 2-dehydrogenase); OLR18235.1 (NAD(P)-dependent oxidoreductase)
Short-chain dehydrogenase/reductase, conserved site, and Fructose and mannose metabolism: OLR17684.1 (SDR family oxidoreductase); srlA (PTS glucitol/sorbitol transporter subunit IIC); srlE (PTS glucitol/sorbitol transporter subunit IIB); OLR18060.1 (PTS glucitol/sorbitol transporter subunit IIA); BH713_16305 (Sorbitol-6-phosphate 2-dehydrogenase)
ATP synthesis: atpB (F0F1 ATP synthase subunit A); atpE (ATP F0F1 synthase subunit C); atpF (F0F1 ATP synthase subunit B); atpH (F0F1 ATP synthase subunit delta); atpA (F0F1 ATP synthase subunit alpha); atpG (F0F1 ATP synthase subunit gamma); atpD (F0F1 ATP synthase subunit beta); atpC (F0F1 ATP synthase subunit epsilon)
DeoR C terminal sensor domain: OLR19516.1 (Transcriptional repressor UlaR); OLR20449.1 (DNA-binding transcriptional repressor DeoR); OLR20833.1 (Decarboxylase); OLR18365.1 (Transcriptional regulator); OLR18489.1 (Transcriptional regulator); OLR18673.1 (DeoR family transcriptional regulator)
Mixed, incl. Iron ion transport, and Biosynthesis of siderophore group nonribosomal peptides: OLR19172.1 (Fep); OLR19646.1 (Hydroxamate siderophore iron reductase FhuF); OLR19823.1 (Ferrichrome porin FhuA); OLR19824.1 (Iron-hydroxamate transporter ATP-binding subunit); OLR19825.1 (Iron-hydroxamate transporter substrate-binding subunit); OLR19826.1 (Fe3+-hydroxamate ABC transporter permease FhuB); OLR19831.1 (Vitamin B12 ABC transporter substrate-binding protein BtuF); OLR19877.1 (Hypothetical protein); OLR19878.1 (Hypothetical protein); OLR20129.1 (Hypothetical protein); OLR20130.1 (TonB-dependent receptor); OLR20146.1 (Peroxidase); OLR20577.1 (Iron permease); OLR20578.1 (Iron uptake system protein EfeO); OLR20579.1 (Peroxidase); acpP_1 (Acyl carrier protein); OLR21708.1 (Ferric-rhodotorulic acid/ferric-coprogen receptor FhuE); btuC (Vitamin B12 ABC transporter permease BtuC); OLR20811.1 (Vitamin B12 ABC transporter ATP-binding protein BtuD); OLR21030.1 (Hypothetical protein); OLR21031.1 (TonB-dependent receptor); OLR21173.1 (TonB system transport protein TonB); OLR21245.1 (Ferrioxamine B receptor); OLR17701.1 (Cir); OLR17763.1 (Isochorismate synthase MenF); entH (Thioesterase); OLR17838.1 (2,3-dihydro-2,3-dihydroxybenzoate dehydrogenase); OLR17839.1 (Isochorismatase); entE (Bifunctional 2,3-dihydroxybenzoate-AMP ligase/S-dihydroxybenzoyltransf); OLR17842.1 (Fe2+-enterobactin ABC transporter substrate-binding protein); OLR17843.1 (MFS transporter); OLR17844.1 (Iron-enterobactin transporter); OLR17845.1 (Iron-enterobactin transporter permease); OLR17846.1 (Iron-enterobactin transporter ATP-binding protein); entF (Non-ribosomal peptide synthetase); OLR17849.1 (MbtH family protein); OLR17850.1 (Enterochelin esterase); OLR17851.1 (Fep); OLR17852.1 (Hypothetical protein); OLR17989.1 (Hypothetical protein); OLR17990.1 (Hypothetical protein); OLR18371.1 (TonB system transport protein ExbD); OLR18372.1 (tonB-system energizer ExbB); OLR18692.1 (ABC transporter substrate-binding protein); OLR18693.1 (ABC transporter permease); OLR18694.1 (Sugar ABC transporter substrate-binding protein); OLR18937.1 (Ferrous iron transporter C); feoB (Ferrous iron transport protein B); feoA (Ferrous iron transporter A); OLR18940.1 (RNA-binding transcriptional accessory protein); greB (Transcription elongation factor GreB)
Mixed, incl. Iron coordination entity transport, and Biosynthesis of siderophore group nonribosomal peptides: OLR19172.1 (Fep); OLR19646.1 (Hydroxamate siderophore iron reductase FhuF); OLR19823.1 (Ferrichrome porin FhuA); OLR19824.1 (Iron-hydroxamate transporter ATP-binding subunit); OLR19825.1 (Iron-hydroxamate transporter substrate-binding subunit); OLR19826.1 (Fe3+-hydroxamate ABC transporter permease FhuB); OLR19831.1 (Vitamin B12 ABC transporter substrate-binding protein BtuF); OLR19877.1 (Hypothetical protein); OLR19878.1 (Hypothetical protein); OLR20129.1 (Hypothetical protein); OLR20130.1 (TonB-dependent receptor); acpP_1 (Acyl carrier protein); OLR21708.1 (Ferric-rhodotorulic acid/ferric-coprogen receptor FhuE); btuC (Vitamin B12 ABC transporter permease BtuC); OLR20811.1 (Vitamin B12 ABC transporter ATP-binding protein BtuD); OLR21030.1 (Hypothetical protein); OLR21031.1 (TonB-dependent receptor); OLR21173.1 (TonB system transport protein TonB); OLR21245.1 (Ferrioxamine B receptor); OLR17701.1 (Cir); OLR17763.1 (Isochorismate synthase MenF); entH (Thioesterase); OLR17838.1 (2,3-dihydro-2,3-dihydroxybenzoate dehydrogenase); OLR17839.1 (Isochorismatase); entE (Bifunctional 2,3-dihydroxybenzoate-AMP ligase/S-dihydroxybenzoyltransf); OLR17842.1 (Fe2+-enterobactin ABC transporter substrate-binding protein); OLR17843.1 (MFS transporter); OLR17844.1 (Iron-enterobactin transporter); OLR17845.1 (Iron-enterobactin transporter permease); OLR17846.1 (Iron-enterobactin transporter ATP-binding protein); entF (Non-ribosomal peptide synthetase); OLR17849.1 (MbtH family protein); OLR17850.1 (Enterochelin esterase); OLR17851.1 (Fep); OLR17852.1 (Hypothetical protein); OLR18371.1 (TonB system transport protein ExbD); OLR18372.1 (tonB-system energizer ExbB); OLR18692.1 (ABC transporter substrate-binding protein); OLR18693.1 (ABC transporter permease); OLR18694.1 (Sugar ABC transporter substrate-binding protein)
Siderophore transmembrane transporter activity, and Biosynthesis of siderophore group nonribosomal peptides: OLR19172.1 (Fep); OLR19646.1 (Hydroxamate siderophore iron reductase FhuF); OLR19823.1 (Ferrichrome porin FhuA); OLR19877.1 (Hypothetical protein); OLR19878.1 (Hypothetical protein); OLR20129.1 (Hypothetical protein); OLR20130.1 (TonB-dependent receptor); acpP_1 (Acyl carrier protein); OLR21708.1 (Ferric-rhodotorulic acid/ferric-coprogen receptor FhuE); OLR21030.1 (Hypothetical protein); OLR21031.1 (TonB-dependent receptor); OLR21173.1 (TonB system transport protein TonB); OLR21245.1 (Ferrioxamine B receptor); OLR17701.1 (Cir); OLR17763.1 (Isochorismate synthase MenF); entH (Thioesterase); OLR17838.1 (2,3-dihydro-2,3-dihydroxybenzoate dehydrogenase); OLR17839.1 (Isochorismatase); entE (Bifunctional 2,3-dihydroxybenzoate-AMP ligase/S-dihydroxybenzoyltransf); OLR17843.1 (MFS transporter); entF (Non-ribosomal peptide synthetase); OLR17849.1 (MbtH family protein); OLR17850.1 (Enterochelin esterase); OLR17851.1 (Fep); OLR17852.1 (Hypothetical protein); OLR18371.1 (TonB system transport protein ExbD); OLR18372.1 (tonB-system energizer ExbB)
Biosynthesis of siderophore group nonribosomal peptides, and Thioesterase domain: OLR19172.1 (Fep); OLR19877.1 (Hypothetical protein); OLR19878.1 (Hypothetical protein); acpP_1 (Acyl carrier protein); OLR17763.1 (Isochorismate synthase MenF); entH (Thioesterase); OLR17838.1 (2,3-dihydro-2,3-dihydroxybenzoate dehydrogenase); OLR17839.1 (Isochorismatase); entE (Bifunctional 2,3-dihydroxybenzoate-AMP ligase/S-dihydroxybenzoyltransf); entF (Non-ribosomal peptide synthetase); OLR17849.1 (MbtH family protein); OLR17852.1 (Hypothetical protein)
Condensation domain, and Thioesterase domain: OLR19877.1 (Hypothetical protein); OLR19878.1 (Hypothetical protein); acpP_1 (Acyl carrier protein); entF (Non-ribosomal peptide synthetase); OLR17849.1 (MbtH family protein)
Siderophore metabolic process: OLR19172.1 (Fep); entH (Thioesterase); OLR17838.1 (2,3-dihydro-2,3-dihydroxybenzoate dehydrogenase); entE (Bifunctional 2,3-dihydroxybenzoate-AMP ligase/S-dihydroxybenzoyltransf); OLR17852.1 (Hypothetical protein)
Siderophore transmembrane transporter activity, and Biopolymer transport protein ExbD/TolR: OLR19646.1 (Hydroxamate siderophore iron reductase FhuF); OLR19823.1 (Ferrichrome porin FhuA); OLR20129.1 (Hypothetical protein); OLR20130.1 (TonB-dependent receptor); OLR21708.1 (Ferric-rhodotorulic acid/ferric-coprogen receptor FhuE); OLR21030.1 (Hypothetical protein); OLR21031.1 (TonB-dependent receptor); OLR21173.1 (TonB system transport protein TonB); OLR17701.1 (Cir); OLR17851.1 (Fep); OLR18371.1 (TonB system transport protein ExbD); OLR18372.1 (tonB-system energizer ExbB)
Iron coordination entity transport, and Biopolymer transport protein ExbD/TolR: OLR19646.1 (Hydroxamate siderophore iron reductase FhuF); OLR19823.1 (Ferrichrome porin FhuA); OLR21173.1 (TonB system transport protein TonB); OLR18371.1 (TonB system transport protein ExbD); OLR18372.1 (tonB-system energizer ExbB)
ABC transporter, permease protein, BtuC-like, and Periplasmic binding protein: OLR19824.1 (Iron-hydroxamate transporter ATP-binding subunit); OLR19825.1 (Iron-hydroxamate transporter substrate-binding subunit); OLR19826.1 (Fe3+-hydroxamate ABC transporter permease FhuB); OLR19831.1 (Vitamin B12 ABC transporter substrate-binding protein BtuF); btuC (Vitamin B12 ABC transporter permease BtuC); OLR20811.1 (Vitamin B12 ABC transporter ATP-binding protein BtuD); OLR17842.1 (Fe2+-enterobactin ABC transporter substrate-binding protein); OLR17844.1 (Iron-enterobactin transporter); OLR17845.1 (Iron-enterobactin transporter permease); OLR17846.1 (Iron-enterobactin transporter ATP-binding protein); OLR18692.1 (ABC transporter substrate-binding protein); OLR18693.1 (ABC transporter permease); OLR18694.1 (Sugar ABC transporter substrate-binding protein)
ABC transporter, permease protein, BtuC-like, and Iron ion import across plasma membrane: OLR19824.1 (Iron-hydroxamate transporter ATP-binding subunit); OLR19825.1 (Iron-hydroxamate transporter substrate-binding subunit); OLR19826.1 (Fe3+-hydroxamate ABC transporter permease FhuB); OLR17842.1 (Fe2+-enterobactin ABC transporter substrate-binding protein); OLR17844.1 (Iron-enterobactin transporter); OLR17845.1 (Iron-enterobactin transporter permease); OLR17846.1 (Iron-enterobactin transporter ATP-binding protein)
Mixed, incl. YqgF/RNase H-like domain, and Transcriptional repressor, C-terminal: OLR18937.1 (Ferrous iron transporter C); feoB (Ferrous iron transport protein B); feoA (Ferrous iron transporter A); OLR18940.1 (RNA-binding transcriptional accessory protein); greB (Transcription elongation factor GreB)
Mixed, incl. Menaquinone metabolic process, and Cof family: menA (1,4-dihydroxy-2-naphthoate polyprenyltransferase); OLR19325.1 (Carboxymethylenebutenolidase); OLR19572.1 (Reactive intermediate/imine deaminase); cof (Thiamin pyrimidine pyrophosphate hydrolase); OLR20298.1 (Alpha/beta hydrolase); OLR20434.1 (Hypothetical protein); OLR20435.1 (Sugar-phosphatase); menI (Thioesterase); OLR21120.1 (L-Ala-D/L-Glu epimerase); OLR21162.1 (Alpha/beta hydrolase); OLR21325.1 (Hydrolase); OLR17758.1 (o-succinylbenzoate--CoA ligase); menC (O-succinylbenzoate synthase); menB (1,4-dihydroxy-2-naphthoyl-CoA synthase); OLR17761.1 (2-succinyl-6-hydroxy-2, 4-cyclohexadiene-1-carboxylate synthase); menD (2-succinyl-5-enolpyruvyl-6-hydroxy-3- cyclohexene-1-carboxylic-acid sy); OLR18107.1 (Hydrolase); OLR18108.1 (Hypothetical protein); OLR18109.1 (Hypothetical protein); OLR18806.1 (Lysophospholipase); OLR18807.1 (Sugar/pyridoxal phosphate phosphatase YigL); OLR18808.1 (Hypothetical protein); OLR18983.1 (Hypothetical protein)
Mixed, incl. Menaquinone metabolic process, and Chlorocyclohexane and chlorobenzene degradation: menA (1,4-dihydroxy-2-naphthoate polyprenyltransferase); OLR19325.1 (Carboxymethylenebutenolidase); OLR19572.1 (Reactive intermediate/imine deaminase); OLR20298.1 (Alpha/beta hydrolase); menI (Thioesterase); OLR21120.1 (L-Ala-D/L-Glu epimerase); OLR21162.1 (Alpha/beta hydrolase); OLR21325.1 (Hydrolase); OLR17758.1 (o-succinylbenzoate--CoA ligase); menC (O-succinylbenzoate synthase); menB (1,4-dihydroxy-2-naphthoyl-CoA synthase); OLR17761.1 (2-succinyl-6-hydroxy-2, 4-cyclohexadiene-1-carboxylate synthase); menD (2-succinyl-5-enolpyruvyl-6-hydroxy-3- cyclohexene-1-carboxylic-acid sy); OLR18107.1 (Hydrolase); OLR18108.1 (Hypothetical protein); OLR18109.1 (Hypothetical protein); OLR18983.1 (Hypothetical protein)
Menaquinone metabolic process, and Toluene degradation: menA (1,4-dihydroxy-2-naphthoate polyprenyltransferase); OLR19325.1 (Carboxymethylenebutenolidase); OLR19572.1 (Reactive intermediate/imine deaminase); OLR20298.1 (Alpha/beta hydrolase); menI (Thioesterase); OLR21120.1 (L-Ala-D/L-Glu epimerase); OLR21325.1 (Hydrolase); OLR17758.1 (o-succinylbenzoate--CoA ligase); menC (O-succinylbenzoate synthase); menB (1,4-dihydroxy-2-naphthoyl-CoA synthase); OLR17761.1 (2-succinyl-6-hydroxy-2, 4-cyclohexadiene-1-carboxylate synthase); menD (2-succinyl-5-enolpyruvyl-6-hydroxy-3- cyclohexene-1-carboxylic-acid sy)
Menaquinone metabolic process: OLR17758.1 (o-succinylbenzoate--CoA ligase); menC (O-succinylbenzoate synthase); menB (1,4-dihydroxy-2-naphthoyl-CoA synthase); OLR17761.1 (2-succinyl-6-hydroxy-2, 4-cyclohexadiene-1-carboxylate synthase); menD (2-succinyl-5-enolpyruvyl-6-hydroxy-3- cyclohexene-1-carboxylic-acid sy)
Cof family, and Lysophospholipase activity: cof (Thiamin pyrimidine pyrophosphate hydrolase); OLR20434.1 (Hypothetical protein); OLR20435.1 (Sugar-phosphatase); OLR18806.1 (Lysophospholipase); OLR18807.1 (Sugar/pyridoxal phosphate phosphatase YigL); OLR18808.1 (Hypothetical protein)
Mixed, incl. Glutathione metabolism, and Tyrosine metabolism: pepQ (Xaa-Pro dipeptidase); OLR19339.1 (YigZ family protein); hemG (Catalyzes the oxidation of protoporphyrinogen IX to form protoporphyri); OLR19420.1 (Glutathione S-transferase); pepA (Leucyl aminopeptidase); gshB (Glutathione synthase); OLR19893.1 (Cytosol nonspecific dipeptidase); OLR20448.1 (Glutathione S-transferase); OLR20451.1 (Multidrug transporter MdfA); rimK (Ribosomal protein S6 modification protein); OLR20460.1 (Hypothetical protein); OLR20465.1 (Hypothetical protein); rumB (23S rRNA (uracil(747)-C(5))-methyltransferase); OLR20527.1 (Aromatic amino acid aminotransferase); OLR20531.1 (Derived by automated computational analysis using gene prediction meth); OLR20737.1 (Glutathione S-transferase); btuE (Glutathione peroxidase); OLR20859.1 (Glutathione transferase GstA); OLR20939.1 (Glutathione peroxidase); OLR21082.1 (S-(hydroxymethyl)glutathione dehydrogenase/class III alcohol dehydroge); OLR21083.1 (Hypothetical protein); arsC (Arsenate reductase (glutaredoxin)); OLR21738.1 (Small toxic polypeptide); OLR21085.1 (Hypothetical protein); OLR21086.1 (MFS transporter); OLR21087.1 (B-type di-heme cytochrome with a major alpha-absorption peak at 561 nm); OLR21203.1 (Gamma-glutamylcyclotransferase); nudL (CoA pyrophosphatase); OLR21601.1 (Glutathione S-transferase); OLR17700.1 (S-formylglutathione hydrolase); OLR17799.1 (Glutathione S-transferase); OLR17800.1 (Thiol:disulfide oxidoreductase); OLR17859.1 (Glutamate--cysteine ligase); OLR17879.1 (Hypothetical protein); celB (PTS system, cellobiose-specific IIC component); OLR17881.1 (N(4)-(beta-N-acetylglucosaminyl)-L-asparaginase); OLR17882.1 (Leucyl aminopeptidase); OLR17921.1 (3-mercaptopyruvate sulfurtransferase); pepB (Aminopeptidase PepB); gshA (Glutamate--cysteine ligase); OLR18362.1 (Thioredoxin); OLR18363.1 (Glutathione-dependent disulfide-bond oxidoreductase); OLR18560.1 (ClpXP protease specificity-enhancing factor); sspA (Stringent starvation protein A); zapE (Cell division protein ZapE); OLR18754.1 (Glutathione S-transferase); OLR18912.1 (Gamma-glutamyltransferase)
Glutathione metabolism, and Flavodoxin domain: pepQ (Xaa-Pro dipeptidase); OLR19339.1 (YigZ family protein); hemG (Catalyzes the oxidation of protoporphyrinogen IX to form protoporphyri); OLR19420.1 (Glutathione S-transferase); pepA (Leucyl aminopeptidase); gshB (Glutathione synthase); OLR19893.1 (Cytosol nonspecific dipeptidase); OLR20448.1 (Glutathione S-transferase); OLR20451.1 (Multidrug transporter MdfA); rimK (Ribosomal protein S6 modification protein); OLR20460.1 (Hypothetical protein); OLR20465.1 (Hypothetical protein); rumB (23S rRNA (uracil(747)-C(5))-methyltransferase); OLR20527.1 (Aromatic amino acid aminotransferase); OLR20531.1 (Derived by automated computational analysis using gene prediction meth); OLR20737.1 (Glutathione S-transferase); btuE (Glutathione peroxidase); OLR20859.1 (Glutathione transferase GstA); OLR20939.1 (Glutathione peroxidase); OLR21203.1 (Gamma-glutamylcyclotransferase); nudL (CoA pyrophosphatase); OLR21601.1 (Glutathione S-transferase); OLR17799.1 (Glutathione S-transferase); OLR17800.1 (Thiol:disulfide oxidoreductase); OLR17859.1 (Glutamate--cysteine ligase); OLR17879.1 (Hypothetical protein); celB (PTS system, cellobiose-specific IIC component); OLR17881.1 (N(4)-(beta-N-acetylglucosaminyl)-L-asparaginase); OLR17882.1 (Leucyl aminopeptidase); OLR17921.1 (3-mercaptopyruvate sulfurtransferase); pepB (Aminopeptidase PepB); gshA (Glutamate--cysteine ligase); OLR18362.1 (Thioredoxin); OLR18363.1 (Glutathione-dependent disulfide-bond oxidoreductase); OLR18560.1 (ClpXP protease specificity-enhancing factor); sspA (Stringent starvation protein A); zapE (Cell division protein ZapE); OLR18754.1 (Glutathione S-transferase); OLR18912.1 (Gamma-glutamyltransferase)
Glutathione metabolism, and Flavodoxin domain: pepQ (Xaa-Pro dipeptidase); OLR19339.1 (YigZ family protein); hemG (Catalyzes the oxidation of protoporphyrinogen IX to form protoporphyri); OLR19420.1 (Glutathione S-transferase); pepA (Leucyl aminopeptidase); gshB (Glutathione synthase); OLR19893.1 (Cytosol nonspecific dipeptidase); OLR20448.1 (Glutathione S-transferase); OLR20527.1 (Aromatic amino acid aminotransferase); OLR20531.1 (Derived by automated computational analysis using gene prediction meth); OLR20737.1 (Glutathione S-transferase); btuE (Glutathione peroxidase); OLR20859.1 (Glutathione transferase GstA); OLR20939.1 (Glutathione peroxidase); OLR21203.1 (Gamma-glutamylcyclotransferase); nudL (CoA pyrophosphatase); OLR21601.1 (Glutathione S-transferase); OLR17799.1 (Glutathione S-transferase); OLR17800.1 (Thiol:disulfide oxidoreductase); OLR17859.1 (Glutamate--cysteine ligase); OLR17879.1 (Hypothetical protein); celB (PTS system, cellobiose-specific IIC component); OLR17881.1 (N(4)-(beta-N-acetylglucosaminyl)-L-asparaginase); OLR17882.1 (Leucyl aminopeptidase); OLR17921.1 (3-mercaptopyruvate sulfurtransferase); pepB (Aminopeptidase PepB); gshA (Glutamate--cysteine ligase); OLR18362.1 (Thioredoxin); OLR18363.1 (Glutathione-dependent disulfide-bond oxidoreductase); OLR18560.1 (ClpXP protease specificity-enhancing factor); sspA (Stringent starvation protein A); zapE (Cell division protein ZapE); OLR18754.1 (Glutathione S-transferase); OLR18912.1 (Gamma-glutamyltransferase)
Mixed, incl. Aminopeptidase, and Glutathione biosynthetic process: pepA (Leucyl aminopeptidase); gshB (Glutathione synthase); OLR20527.1 (Aromatic amino acid aminotransferase); OLR20531.1 (Derived by automated computational analysis using gene prediction meth); OLR17859.1 (Glutamate--cysteine ligase); OLR17879.1 (Hypothetical protein); celB (PTS system, cellobiose-specific IIC component); OLR17881.1 (N(4)-(beta-N-acetylglucosaminyl)-L-asparaginase); OLR17882.1 (Leucyl aminopeptidase); OLR17921.1 (3-mercaptopyruvate sulfurtransferase); pepB (Aminopeptidase PepB); gshA (Glutamate--cysteine ligase); OLR18912.1 (Gamma-glutamyltransferase)
Aminopeptidase, and Aspartate/other aminotransferase: pepA (Leucyl aminopeptidase); OLR20527.1 (Aromatic amino acid aminotransferase); OLR20531.1 (Derived by automated computational analysis using gene prediction meth); OLR17921.1 (3-mercaptopyruvate sulfurtransferase); pepB (Aminopeptidase PepB)
Glutathione metabolic process, and Glutathione peroxidase: OLR19420.1 (Glutathione S-transferase); OLR20448.1 (Glutathione S-transferase); OLR20737.1 (Glutathione S-transferase); btuE (Glutathione peroxidase); OLR20859.1 (Glutathione transferase GstA); OLR20939.1 (Glutathione peroxidase); OLR21203.1 (Gamma-glutamylcyclotransferase); OLR21601.1 (Glutathione S-transferase); OLR17799.1 (Glutathione S-transferase); OLR17800.1 (Thiol:disulfide oxidoreductase); OLR18560.1 (ClpXP protease specificity-enhancing factor); sspA (Stringent starvation protein A); OLR18754.1 (Glutathione S-transferase)
